DTTP biosynthesis in Cryobacterium algoritolerans

Class: Pyrimidine metabolism. Proteins placed by automatic annotation (unreviewed entries).

Member: thymidylate synthase (EC 2.1.1.45). Genes: thyA (E3O19_13695, A0A4R8WLF5)
  dUMP + (6R)-5,10-methylene-5,6,7,8-tetrahydrofolate = 7,8-dihydrofolate + dTMP [RHEA:12104]
